A KEGG organism pathway
Organism: Burkholderia mallei NCTC 10247 (Prokaryotes > Bacteria > Betaproteobacteria > Burkholderia)
Derived from the reference map by orthology, which does not show that the pathway is active here.

[Interactions and regulation (reference wiring, genes placed by orthology)]
Orthophosphate is linked to phoR (relation type not given).
phoR activates phoB/BMA10247_A0654 [phoB] by phosphorylation.
phoB/BMA10247_A0654 [phoB] induces expression of BMA10247_2265 [ALP]/BMA10247_2266 [ALP].
Nitrate/Nitrite is linked to narX (relation type not given).
narX activates BMA10247_1519 [narL] by phosphorylation.
BMA10247_1519 [narL] induces expression of narG, narH, narJ and narI.
Potassium cation is linked to BMA10247_1254 [envZ]/BMA10247_1573 [envZ] (relation type not given).
BMA10247_1254 [envZ]/BMA10247_1573 [envZ] activates risA/ompR by phosphorylation.
Copper is linked to irlS (relation type not given).
irlS activates irlR by phosphorylation.
irlR induces expression of BMA10247_2236 [cusC], BMA10247_2239 [cusF], BMA10247_2237 [cusB] and BMA10247_2238 [cusA].
kdpE induces expression of kdpA, kdpB and kdpC.
tctE/BMA10247_2700 [tctE] activates BMA10247_2701 [tctD]/BMA10247_A1501 [tctD] by phosphorylation.
glnD activates glnB_1.
glnB_1 activates ntrB.
ntrB activates ntrC by phosphorylation.
ntrC induces expression of glnA/BMA10247_1669 [glnA].
Nitrogen is linked to ntrB and BMA10247_2359 [ntrY] (relation type not given).
BMA10247_2359 [ntrY] activates BMA10247_2360 [ntrX] by phosphorylation.
dctD/BMA10247_A0086 [dctD] induces expression of dctA/BMA10247_2649 [dctA].
rpoN induces expression of BMA10247_0011 [pilA].
The complex of cheA + BMA10247_2473 [aer] group (BMA10247_2473 [aer], BMA10247_A0801 [aer], BMA10247_2254 [tsr], BMA10247_3118 [tsr], BMA10247_A2133 [tsr], BMA10247_0745 [mcp], BMA10247_0927 [mcp], BMA10247_1709 [mcp], BMA10247_2862 [mcp], BMA10247_A0161 [mcp], BMA10247_A0176 [mcp], BMA10247_A2146 [mcp]) + cheW-1/cheW-2 activates cheY/BMA10247_3115 [cheY] by phosphorylation.
cheR activates BMA10247_2473 [aer] group by methylation.
The complex of BMA10247_A0254 [wspA] + BMA10247_A0255 [wspB]/BMA10247_A0257 [wspD] + BMA10247_A0258 [wspE] activates BMA10247_A0259 [wspF] by phosphorylation.
BMA10247_A0259 [wspF] inhibits BMA10247_A0254 [wspA] by demethylation.
BMA10247_A0256 [wspC] activates BMA10247_A0254 [wspA] by methylation.
BMA10247_3435 [regB] activates BMA10247_3434 [regA] by phosphorylation.
BMA10247_3434 [regA] induces expression of BMA10247_1650 [CYC]/BMA10247_3179 [CYC], petA, petB, petC, cydA/BMA10247_A2100 [cydA], cydB and BMA10247_2870 [cydX].
BMA10247_3357 [flgM] inhibits fliA.

[Genes]
phoR (BMA10247_0580): histidine protein kinase PhoR [K07636; EC 2.7.13.3]
phoB (BMA10247_0579): phosphate regulon transcriptional regulatory protein PhoB [K07657]
BMA10247_A0654: DNA-binding response regulator [K07657]
BMA10247_2265: alkaline phosphatase family protein [K01077; EC 3.1.3.1]
BMA10247_2266: alkaline phosphatase family protein [K01077; EC 3.1.3.1]
pstS (BMA10247_0574): phosphate ABC transporter, periplasmic phosphate-binding protein [K02040]
BMA10247_1254: sensor histidine kinase RisS [K07638; EC 2.7.13.3]
BMA10247_1573: putative osmolarity sensor protein EnvZ [K07638; EC 2.7.13.3]
risA (BMA10247_1253): DNA-binding response regulator RisA [K07659]
ompR (BMA10247_1574): DNA-binding response regulator OmpR [K07659]
BMA10247_0053: serine protease [K04771; EC 3.4.21.107]
BMA10247_1793: serine protease, MucD [K04771; EC 3.4.21.107]
mexE (BMA10247_1418): multidrug efflux RND membrane fusion protein MexE [K07799]
BMA10247_1419: AcrB/AcrD/AcrF family protein [K07788]
irlS (BMA10247_A1179): sensor histidine kinase IrlS [K07644; EC 2.7.13.3]
irlR (BMA10247_A1180): transcriptional activator IrlR [K07665]
BMA10247_2236: outer membrane efflux protein [K07796]
BMA10247_2239: conserved hypothetical protein [K07810]
BMA10247_2237: efflux transporter, RND family, MFP subunit [K07798]
BMA10247_2238: heavy metal RND efflux transporter, CzcA family [K07787]
BMA10247_3111: flagellar transcriptional activator FlhD [K02403]
flhC (BMA10247_3112): flagellar transcriptional activator FlhC [K02402]
fliC (BMA10247_3102): flagellin protein [K02406]
fliA (BMA10247_3132): RNA polymerase sigma factor for flagellar operon [K02405]
motA (BMA10247_3113): chemotaxis protein MotA [K02556]
kdpE (BMA10247_0371): DNA-binding response regulator KdpE [K07667]
kdpA (BMA10247_0366): K+-transporting ATPase, A subunit [K01546]
kdpB (BMA10247_0367): K+-transporting ATPase, B subunit [K01547; EC 7.2.2.6]
kdpC (BMA10247_0368): K+-transporting ATPase, C subunit [K01548]
BMA10247_2700: sensor histidine kinase [K07649; EC 2.7.13.3]
tctE (BMA10247_A1500): sensor histidine kinase [K07649; EC 2.7.13.3]
BMA10247_2701: DNA-binding response regulator [K07774]
BMA10247_A1501: DNA-binding response regulator TctD [K07774]
BMA10247_2858: cytochrome c assembly family protein [K02259; EC 1.17.99.9]
sacB (BMA10247_A1984): levansucrase [K00692; EC 2.4.1.10]
dnaA (BMA10247_0001): chromosomal replication initiator protein DnaA [K02313]
BMA10247_0843: putative membrane fusion protein AmrA [K18094]
BMA10247_0844: multidrug resistance protein MdtF [K18095]
dppX (BMA10247_A1051): D-Ala-D-Ala dipeptidase [K08641; EC 3.4.13.22]
BMA10247_A0496: putative lyase [K01644; EC 4.1.3.34]
BMA10247_A2229: HpcH/HpaI aldolase/citrate lyase family protein [K01644; EC 4.1.3.34]
narX (BMA10247_1518): nitrate/nitrite sensor protein NarX [K07673; EC 2.7.13.3]
BMA10247_1519: DNA-binding response regulator NarL [K07684]
narG (BMA10247_1514): nitrate reductase, alpha subunit [K00370; EC 1.7.5.1, 1.7.99.-]
narH (BMA10247_1515): nitrate reductase, beta subunit [K00371; EC 1.7.5.1, 1.7.99.-]
narI (BMA10247_1517): respiratory nitrate reductase, gamma subunit [K00374; EC 1.7.5.1, 1.7.99.-]
narJ (BMA10247_1516): nitrate reductase molybdenum cofactor assembly chaperone [K00373]
BMA10247_A1432: sensory box histidine kinase/response regulator [K07675; EC 2.7.13.3]
rcsB (BMA10247_0685): capsular synthesis regulator component B [K07687]
BMA10247_3391: DNA-binding response regulator, LuxR family [K07689]
BMA10247_1727: fatty acid desaturase family protein [K10255; EC 1.14.19.23, 1.14.19.45]
BMA10247_0677: conserved hypothetical protein [K27078]
BMA10247_0678: conserved hypothetical protein [K27078]
BMA10247_0679: conserved hypothetical protein [K27078]
BMA10247_0683: conserved hypothetical protein [K27078]
BMA10247_1604: putative liporotein [K27078]
BMA10247_1605: conserved hypothetical protein [K27078]
BMA10247_0680: putative fimbrial assembly chaperone [K07346]
BMA10247_0845: MrpD [K07346]
BMA10247_1606: conserved hypothetical protein [K07346]
BMA10247_1607: fimbrial usher protein [K07347]
BMA10247_0822: conserved domain protein [K02651]
cpaB (BMA10247_0824): Flp pilus assembly protein CpaB [K02279]
BMA10247_1049: putative pilus assembly protein CpaB [K02279]
BMA10247_0825: RhcC2 [K02280]
BMA10247_1048: type II/III secretion system protein [K02280]
BMA10247_0827: putative CpaE protein [K02282]
BMA10247_1047: conserved hypothetical protein [K02282]
BMA10247_0828: CpaF [K02283; EC 7.4.2.8]
BMA10247_0829: type II secretion system protein [K12510]
BMA10247_1045: type II secretion system protein [K12510]
BMA10247_0830: bacterial type II secretion system F domain protein [K12511]
BMA10247_1044: type II secretion system protein [K12511]
BMA10247_1043: TPR domain protein [K27079]
BMA10247_1041: conserved hypothetical protein [K27080]
BMA10247_A0355: conserved hypothetical protein [K27080]
glnD (BMA10247_1331): protein-P-II uridylyltransferase [K00990; EC 2.7.7.59]
glnB_1 (BMA10247_1584): nitrogen regulatory protein P-II [K04751]
ntrB (BMA10247_1523): nitrogen regulation protein NR(II) [K07708; EC 2.7.13.3]
ntrC (BMA10247_1522): nitrogen regulation protein NR(I) [K07712]
glnA (BMA10247_1524): glutamine synthetase, type I [K01915; EC 6.3.1.2]
BMA10247_1669: glutamine synthetase family protein [K01915; EC 6.3.1.2]
BMA10247_2359: putative nitrogen regulation protein NtrY [K13598; EC 2.7.13.3]
BMA10247_2360: DNA-binding response regulator [K13599]
bktB (BMA10247_1076): acetyl-CoA C-acyltransferase [K00626; EC 2.3.1.9]
phbA (BMA10247_1081): Acetyl-CoA acetyltransferase [K00626; EC 2.3.1.9]
BMA10247_2277: acetyl-CoA C-acetyltransferase family protein [K00626; EC 2.3.1.9]
BMA10247_2729: acetyl-CoA acetyltransferase [K00626; EC 2.3.1.9]
dctD (BMA10247_2818): C4-dicarboxylate transport transcriptional regulatory protein DctD [K10126]
BMA10247_A0086: C4-dicarboxylate transport transcriptional regulatory protein [K10126]
BMA10247_2649: aerobic C4-dicarboxylate transport protein [K11103]
dctA (BMA10247_2815): aerobic C4-dicarboxylate transport protein DctA [K11103]
rpoN (BMA10247_2942): RNA polymerase sigma-54 factor [K03092]
BMA10247_0011: putative type IV pilin [K02650]
cheR (BMA10247_3119): chemotaxis protein methyltransferase CheR [K00575; EC 2.1.1.80]
BMA10247_0745: putative methyl-accepting chemotaxis protein [K03406]
BMA10247_0927: methyl-accepting chemotaxis protein [K03406]
BMA10247_1709: putative methyl-accepting chemotaxis protein [K03406]
BMA10247_2862: methyl-accepting chemotaxis protein [K03406]
BMA10247_A0161: putative methyl-accepting chemotaxis protein [K03406]
BMA10247_A0176: methyl-accepting chemotaxis protein [K03406]
BMA10247_A2146: methyl-accepting chemotaxis protein [K03406]
BMA10247_2254: putative methyl-accepting chemotaxis protein [K05874]
BMA10247_3118: putative methyl-accepting chemotaxis protein [K05874]
BMA10247_A2133: methyl-accepting chemotaxis protein [K05874]
BMA10247_2473: methyl-accepting chemotaxis protein [K03776]
BMA10247_A0801: methyl-accepting chemotaxis protein [K03776]
cheW-1 (BMA10247_0928): chemotaxis protein CheW [K03408]
cheW-2 (BMA10247_3117): chemotaxis protein CheW [K03408]
cheA (BMA10247_3116): chemotaxis protein CheA [K03407; EC 2.7.13.3]
BMA10247_3115: chemotaxis response regulator [K03413]
cheY (BMA10247_3123): chemotaxis response regulator CheY [K03413]
BMA10247_A0256: CheR methyltransferase, SAM binding/TPR domain protein [K13486]
BMA10247_A0254: putative methyl-accepting chemotaxis protein [K13487]
BMA10247_A0255: cheW domain protein [K13488]
BMA10247_A0257: chemotaxis protein cheW [K13489]
BMA10247_A0258: putative chemotaxis sensor histidine kinase [K13490]
BMA10247_A0259: hypothetical protein [K13491; EC 3.1.1.61]
gltL (BMA10247_2619): glutamate/aspartate ABC transporter, ATP-binding protein [K10004; EC 7.4.2.1]
gltK (BMA10247_2620): glutamate/aspartate ABC transporter, permease protein GltK [K10002]
gltJ (BMA10247_2621): glutamate/aspartate ABC transporter, permease protein GltJ [K10003]
BMA10247_2143: putative transcriptional regulator [K10914]
glsA (BMA10247_A1594): glutaminase A [K01425; EC 3.5.1.2]
BMA10247_3435: sensor histidine kinase [K15011; EC 2.7.13.3]
BMA10247_3434: DNA-binding response regulator, Fis family [K15012]
petA (BMA10247_2748): ubiquinol-cytochrome c reductase, iron-sulfur subunit [K00411; EC 7.1.1.8]
petB (BMA10247_2747): ubiquinol-cytochrome c reductase, cytochrome b [K00412]
petC (BMA10247_2746): ubiquinol-cytochrome c reductase, cytochrome c1 [K00413]
BMA10247_1650: cytochrome c family protein [K08738]
BMA10247_3179: cytochrome c family protein [K08738]
cydA (BMA10247_2868): cytochrome d ubiquinol oxidase, subunit I [K00425; EC 7.1.1.7]
BMA10247_A2100: ubiquinol oxidase family protein [K00425; EC 7.1.1.7]
cydB (BMA10247_2869): cytochrome d ubiquinol oxidase, subunit II [K00426; EC 7.1.1.7]
cydB (BMA10247_A2101): cytochrome d ubiquinol oxidase, subunit II [K00426; EC 7.1.1.7]
BMA10247_2870: cyd operon protein YbgT [K00424; EC 7.1.1.7]
BMA10247_3155: type I secretion outer membrane protein, TolC family [K12340]
BMA10247_A1327: putative outer membrane protein TolC [K12340]
BMA10247_2185: capsular polysaccharide biosynthesis/export periplasmic protein [K01991]
BMA10247_2515: capsular polysaccharide biosynthesis/export periplasmic protein [K01991]
ptpA (BMA10247_1491): low molecular weight protein-tyrosine-phosphatase [K25307; EC 3.1.3.48]
BMA10247_A0101: putative exopolysaccharide tyrosine-protein kinase [K16692; EC 2.7.10.3]
bpsI (BMA10247_A0960): autoinducer synthase BpsI [K13061; EC 2.3.1.184]
bpsR (BMA10247_A0962): autoinducer-binding transcriptional regulator BpsR [K19666]
BMA10247_A1159: RNA polymerase sigma-70 factor, ECF family [K23514]
BMA10247_3357: putative negative regulator of flagellin synthesis FlgM [K02398]

The pathway described above: Two-component system - Burkholderia mallei NCTC 10247
KEGG pathway bmn02020
Class: Environmental Information Processing > Signal transduction

Two-component signal transduction systems enable bacteria to sense, respond, and adapt to changes in their environment or in their intracellular state. Each two-component system consists of a sensor protein-histidine kinase (HK) and a response regulator (RR). In the prototypical two-component pathway, the sensor HK phosphorylates its own conserved His residue in response to a signal(s) in the environment. Subsequently, the phosphoryl group of HK is transferred onto a specific Asp residue on the RR. The activated RR can then effect changes in cellular physiology, often by regulating gene expression. Two-component pathways thus often enable cells to sense and respond to stimuli by inducing changes in transcription.
